Organism: Zea mays Oh43
Source: MaizeGDB_E2P2_Oh43 E2P2 pathway table (computationally predicted pathway/genome database)

Reaction steps:
1. aldehydo-D-galacturonate <=> D-galactopyranuronate (spontaneous)
2. D-galactopyranuronate + ATP => H+ + α-D-galacturonate 1-phosphate + ADP (EC 2.7.1.44)
   enzyme: galacturonokinase, encoded by Zm00039ab071520
3. H+ + α-D-galacturonate 1-phosphate + UTP => UDP-α-D-galacturonate + diphosphate
   no enzyme is linked to this step in the database

Genes (1): Zm00039ab071520

This is the pathway UDP-α-D-galacturonate biosynthesis II (from D-galacturonate)

Identifier: PWY-4
Synonyms: UDP-D-galacturonate biosynthesis (salvage pathway)
Pathway class: UDP-sugar Biosynthesis
Linked pathways: UDP-α-D-galacturonate -> homogalacturonan biosynthesis
Evidence in the reference record: experimental
References: PMID 14479162, 13752745, 14479161

Summary (from the reference record of this pathway):
General Information: Galacturonate (GalA) is a major sugar residue of plant pectic polysaccharides and a minor component of some plant arabinogalactan proteins (Darvill et al., 1980; Yates et al., 1996). GalA is also found in various cell-surface polysaccharides of different Gram negative bacteria (for review see [PMID 15563616]). The existence of GalA is not restricted to Gram-negative bacteria being present in the capsular polysaccharide of the Gram-positive human pathogen type-I Streptococcus pneumoniae, as well as in certain polysaccharides of the Cyanobacterium spp.. The synthesis of GalA-containing polymers requires UDP-α-D-galacturonate (UDP-GalA). The formation of UDP-D-GalA occurs via two routes: a) a salvage pathway leading to the formation of UDP-D-GalA from free galacturonate (this pathway), and b) a de novo synthesis route involving the epimerisation of UDP-D-glucuronate by a UDP-D-glucuronate 4-epimerase (UDP-α-D-galacturonate biosynthesis I (from UDP-D-glucuronate)). In plants, the primary role of the sugar salvage pathways is presumed to be in the recycling of sugars derived from the turnover of macromolecules such as polysaccharides, galactolipids and proteoglycans, which have sugar components. Key Notes on the Enzymes: The galacturonokinase and UDP-D-galacturonate pyrophosphorylase activities characterizing this pathway have been found in plants from extracts of Phaseolus aureus; unfortunately, further enzymatic characterization is not available at this time.
